A KEGG organism pathway
Organism: Paenibacillus algicola (Prokaryotes > Bacteria > Bacilli > Paenibacillus)
Derived from the reference map by orthology, which does not show that the pathway is active here.

[Reaction sequence 1]
Step 1: Pyruvate + Thiamin diphosphate => 2-(alpha-Hydroxyethyl)thiamine diphosphate. Pyruvate + Thiamin diphosphate <=> 2-(alpha-Hydroxyethyl)thiamine diphosphate + CO2 (R00014, EC 1.2.4.1). Catalysed by pyruvate dehydrogenase E1 component subunit alpha: E6C60_2071; pyruvate dehydrogenase E1 component subunit beta: E6C60_2072.
Step 2: 2-(alpha-Hydroxyethyl)thiamine diphosphate + Enzyme N6-(lipoyl)lysine <=> [Dihydrolipoyllysine-residue acetyltransferase] S-acetyldihydrolipoyllysine + Thiamin diphosphate (R03270, EC 1.2.4.1). Catalysed by pyruvate dehydrogenase E1 component subunit alpha: E6C60_2071; pyruvate dehydrogenase E1 component subunit beta: E6C60_2072.
Step 3: [Dihydrolipoyllysine-residue acetyltransferase] S-acetyldihydrolipoyllysine => Acetyl-CoA + Enzyme N6-(dihydrolipoyl)lysine. Acetyl-CoA + Enzyme N6-(dihydrolipoyl)lysine <=> CoA + [Dihydrolipoyllysine-residue acetyltransferase] S-acetyldihydrolipoyllysine (R02569, EC 2.3.1.12). Catalysed by pyruvate dehydrogenase E2 component (dihydrolipoyllysine-residue acetyltransferase): E6C60_2073.
Alternative to steps 1-3: Pyruvate => Acetyl-CoA. Pyruvate + CoA + NAD+ <=> Acetyl-CoA + CO2 + NADH + H+ (R00209, EC 1.2.1.104). Catalysed by pyruvate dehydrogenase E1 component subunit alpha: E6C60_2071; pyruvate dehydrogenase E1 component subunit beta: E6C60_2072; dihydrolipoyl dehydrogenase: E6C60_1770, E6C60_2074; pyruvate dehydrogenase E2 component (dihydrolipoyllysine-residue acetyltransferase): E6C60_2073.
Step 4: Enzyme N6-(dihydrolipoyl)lysine <=> Enzyme N6-(lipoyl)lysine. Enzyme N6-(dihydrolipoyl)lysine + NAD+ <=> Enzyme N6-(lipoyl)lysine + NADH + H+ (R07618, EC 1.8.1.4). Catalysed by dihydrolipoyl dehydrogenase: E6C60_1770, E6C60_2074.

[Reaction sequence 2]
Step 1: Octanoyl-[acp] => [Lipoyl-carrier protein E2]-N6-octanoyl-L-lysine. Octanoyl-[acp] + Lipoyl-carrier protein E2 <=> [Lipoyl-carrier protein E2]-N6-octanoyl-L-lysine + Acyl-carrier protein (R12427, EC 2.3.1.181). Catalysed by lipoyl(octanoyl) transferase: E6C60_1774.
Step 2: [Lipoyl-carrier protein E2]-N6-octanoyl-L-lysine => Enzyme N6-(dihydrolipoyl)lysine. [Lipoyl-carrier protein E2]-N6-octanoyl-L-lysine + [Fe-S] cluster scaffold protein carrying a [4Fe-4S]2+ cluster + 2 S-Adenosyl-L-methionine + 2 Reduced [2Fe-2S] ferredoxin + 8 H+ <=> Enzyme N6-(dihydrolipoyl)lysine + [Fe-S] cluster scaffold protein + 2 Hydrogen sulfide + 4 Fe2+ + 2 L-Methionine + 2 5'-Deoxyadenosine + 2 Oxidized [2Fe-2S] ferredoxin (R12423, EC 2.8.1.8). Catalysed by lipoyl synthase: E6C60_3493.
Step 3: From the substrate of step 1: Octanoyl-[acp] => [Glycine cleavage system H]-N6-octanoyl-L-lysine. Octanoyl-[acp] + Glycine cleavage system H <=> [Glycine cleavage system H]-N6-octanoyl-L-lysine + Acyl-carrier protein (R12428, EC 2.3.1.181). Catalysed by lipoyl(octanoyl) transferase: E6C60_1774.
Step 4: [Glycine cleavage system H]-N6-octanoyl-L-lysine => Dihydrolipoylprotein. [Glycine cleavage system H]-N6-octanoyl-L-lysine + [Fe-S] cluster scaffold protein carrying a [4Fe-4S]2+ cluster + 2 S-Adenosyl-L-methionine + 2 Reduced [2Fe-2S] ferredoxin + 8 H+ <=> Dihydrolipoylprotein + [Fe-S] cluster scaffold protein + 2 Hydrogen sulfide + 4 Fe2+ + 2 L-Methionine + 2 5'-Deoxyadenosine + 2 Oxidized [2Fe-2S] ferredoxin (R12424, EC 2.8.1.8). Catalysed by lipoyl synthase: E6C60_3493.

[Further reactions]
Dihydrolipoylprotein => Enzyme N6-(dihydrolipoyl)lysine. Dihydrolipoylprotein + Lipoyl-carrier protein E2 <=> Glycine cleavage system H + Enzyme N6-(dihydrolipoyl)lysine (R12432, EC 2.3.1.204). Catalysed by lipoyl-[GcvH]:protein N-lipoyltransferase: E6C60_4002.
Dihydrolipoylprotein <=> Lipoylprotein. Dihydrolipoylprotein + NAD+ <=> Lipoylprotein + NADH + H+ (R03815, EC 1.8.1.4). Catalysed by dihydrolipoyl dehydrogenase: E6C60_1770, E6C60_2074.
Links Enzyme N6-(dihydrolipoyl)lysine + 2-Methylpropanoyl-CoA and [Dihydrolipoyllysine-residue (2-methylpropanoyl)transferase] S-(2-methylpropanoyl)dihydrolipoyllysine. 2-Methylpropanoyl-CoA + Enzyme N6-(dihydrolipoyl)lysine <=> CoA + [Dihydrolipoyllysine-residue (2-methylpropanoyl)transferase] S-(2-methylpropanoyl)dihydrolipoyllysine (R02662, EC 2.3.1.168). Catalysed by 2-oxoisovalerate dehydrogenase E2 component (dihydrolipoyl transacylase): E6C60_1773.
Links Enzyme N6-(dihydrolipoyl)lysine + (S)-2-Methylbutanoyl-CoA and [Dihydrolipoyllysine-residue (2-methylpropanoyl)transferase] S-(2-methylbutanoyl)dihydrolipoyllysine. (S)-2-Methylbutanoyl-CoA + Enzyme N6-(dihydrolipoyl)lysine <=> CoA + [Dihydrolipoyllysine-residue (2-methylpropanoyl)transferase] S-(2-methylbutanoyl)dihydrolipoyllysine (R03174, EC 2.3.1.168). Catalysed by 2-oxoisovalerate dehydrogenase E2 component (dihydrolipoyl transacylase): E6C60_1773.
Links Enzyme N6-(dihydrolipoyl)lysine + 3-Methylbutanoyl-CoA and [Dihydrolipoyllysine-residue (2-methylpropanoyl)transferase] S-(3-methylbutanoyl)dihydrolipoyllysine. 3-Methylbutanoyl-CoA + Enzyme N6-(dihydrolipoyl)lysine <=> CoA + [Dihydrolipoyllysine-residue (2-methylpropanoyl)transferase] S-(3-methylbutanoyl)dihydrolipoyllysine (R04097, EC 2.3.1.168). Catalysed by 2-oxoisovalerate dehydrogenase E2 component (dihydrolipoyl transacylase): E6C60_1773.
2-Oxoglutarate + Thiamin diphosphate => 3-Carboxy-1-hydroxypropyl-ThPP. 2-Oxoglutarate + Thiamin diphosphate <=> 3-Carboxy-1-hydroxypropyl-ThPP + CO2 (R00621, EC 1.2.4.2). Catalysed by 2-oxoglutarate dehydrogenase E1 component: E6C60_2370.
3-Carboxy-1-hydroxypropyl-ThPP + Enzyme N6-(lipoyl)lysine <=> [Dihydrolipoyllysine-residue succinyltransferase] S-succinyldihydrolipoyllysine + Thiamin diphosphate (R03316, EC 1.2.4.2). Catalysed by 2-oxoglutarate dehydrogenase E1 component: E6C60_2370.
Links Thiamin diphosphate + 3-Methyl-2-oxobutanoic acid and 2-Methyl-1-hydroxypropyl-ThPP. 3-Methyl-2-oxobutanoic acid + Thiamin diphosphate <=> 2-Methyl-1-hydroxypropyl-ThPP + CO2 (R07599, EC 1.2.4.4). Catalysed by 2-oxoisovalerate dehydrogenase E1 component subunit alpha: E6C60_1771; 2-oxoisovalerate dehydrogenase E1 component subunit beta: E6C60_1772.
Links 2-Methyl-1-hydroxypropyl-ThPP + Enzyme N6-(lipoyl)lysine and Thiamin diphosphate + [Dihydrolipoyllysine-residue (2-methylpropanoyl)transferase] S-(2-methylpropanoyl)dihydrolipoyllysine. 2-Methyl-1-hydroxypropyl-ThPP + Enzyme N6-(lipoyl)lysine <=> [Dihydrolipoyllysine-residue (2-methylpropanoyl)transferase] S-(2-methylpropanoyl)dihydrolipoyllysine + Thiamin diphosphate (R07600, EC 1.2.4.4). Catalysed by 2-oxoisovalerate dehydrogenase E1 component subunit alpha: E6C60_1771; 2-oxoisovalerate dehydrogenase E1 component subunit beta: E6C60_1772.
Links Thiamin diphosphate + 4-Methyl-2-oxopentanoate and 3-Methyl-1-hydroxybutyl-ThPP. 4-Methyl-2-oxopentanoate + Thiamin diphosphate <=> 3-Methyl-1-hydroxybutyl-ThPP + CO2 (R07601, EC 1.2.4.4). Catalysed by 2-oxoisovalerate dehydrogenase E1 component subunit alpha: E6C60_1771; 2-oxoisovalerate dehydrogenase E1 component subunit beta: E6C60_1772.
Links 3-Methyl-1-hydroxybutyl-ThPP + Enzyme N6-(lipoyl)lysine and Thiamin diphosphate + [Dihydrolipoyllysine-residue (2-methylpropanoyl)transferase] S-(3-methylbutanoyl)dihydrolipoyllysine. 3-Methyl-1-hydroxybutyl-ThPP + Enzyme N6-(lipoyl)lysine <=> [Dihydrolipoyllysine-residue (2-methylpropanoyl)transferase] S-(3-methylbutanoyl)dihydrolipoyllysine + Thiamin diphosphate (R07602, EC 1.2.4.4). Catalysed by 2-oxoisovalerate dehydrogenase E1 component subunit alpha: E6C60_1771; 2-oxoisovalerate dehydrogenase E1 component subunit beta: E6C60_1772.
Links Thiamin diphosphate + (S)-3-Methyl-2-oxopentanoic acid and 2-Methyl-1-hydroxybutyl-ThPP. (S)-3-Methyl-2-oxopentanoic acid + Thiamin diphosphate <=> 2-Methyl-1-hydroxybutyl-ThPP + CO2 (R07603, EC 1.2.4.4). Catalysed by 2-oxoisovalerate dehydrogenase E1 component subunit alpha: E6C60_1771; 2-oxoisovalerate dehydrogenase E1 component subunit beta: E6C60_1772.
Links 2-Methyl-1-hydroxybutyl-ThPP + Enzyme N6-(lipoyl)lysine and Thiamin diphosphate + [Dihydrolipoyllysine-residue (2-methylpropanoyl)transferase] S-(2-methylbutanoyl)dihydrolipoyllysine. 2-Methyl-1-hydroxybutyl-ThPP + Enzyme N6-(lipoyl)lysine <=> [Dihydrolipoyllysine-residue (2-methylpropanoyl)transferase] S-(2-methylbutanoyl)dihydrolipoyllysine + Thiamin diphosphate (R07604, EC 1.2.4.4). Catalysed by 2-oxoisovalerate dehydrogenase E1 component subunit alpha: E6C60_1771; 2-oxoisovalerate dehydrogenase E1 component subunit beta: E6C60_1772.
[Dihydrolipoyllysine-residue succinyltransferase] S-glutaryldihydrolipoyllysine => Enzyme N6-(dihydrolipoyl)lysine + Glutaryl-CoA. Glutaryl-CoA + Enzyme N6-(dihydrolipoyl)lysine <=> CoA + [Dihydrolipoyllysine-residue succinyltransferase] S-glutaryldihydrolipoyllysine (R02571, EC 2.3.1.61). Catalysed by 2-oxoglutarate dehydrogenase E2 component (dihydrolipoamide succinyltransferase): E6C60_2369.
[Dihydrolipoyllysine-residue succinyltransferase] S-succinyldihydrolipoyllysine => Succinyl-CoA + Enzyme N6-(dihydrolipoyl)lysine. Succinyl-CoA + Enzyme N6-(dihydrolipoyl)lysine <=> CoA + [Dihydrolipoyllysine-residue succinyltransferase] S-succinyldihydrolipoyllysine (R02570, EC 2.3.1.61). Catalysed by 2-oxoglutarate dehydrogenase E2 component (dihydrolipoamide succinyltransferase): E6C60_2369.
(R)-Lipoate => Lipoyl-AMP. ATP + (R)-Lipoate <=> Diphosphate + Lipoyl-AMP (R07770, EC 6.3.1.20). Catalysed by lipoate---protein ligase: E6C60_3238.
Octanoic acid => [Lipoyl-carrier protein E2]-N6-octanoyl-L-lysine. ATP + Octanoic acid + Lipoyl-carrier protein E2 <=> [Lipoyl-carrier protein E2]-N6-octanoyl-L-lysine + AMP + Diphosphate (R12429, EC 6.3.1.20). Catalysed by lipoate---protein ligase: E6C60_3238.
(R)-Lipoate => Lipoylprotein. ATP + (R)-Lipoate + Glycine cleavage system H <=> Lipoylprotein + AMP + Diphosphate (R12433, EC 6.3.1.20). Catalysed by lipoate---protein ligase: E6C60_3238.
Dihydrolipoate => Dihydrolipoyl-AMP. ATP + Dihydrolipoate <=> Dihydrolipoyl-AMP + Diphosphate (R12434). Catalysed by lipoate---protein ligase: E6C60_3238.
(R)-Lipoate => Enzyme N6-(lipoyl)lysine. ATP + (R)-Lipoate + Lipoyl-carrier protein E2 <=> Enzyme N6-(lipoyl)lysine + AMP + Diphosphate (R12449, EC 6.3.1.20). Catalysed by lipoate---protein ligase: E6C60_3238.

This pathway is Lipoic acid metabolism - Paenibacillus algicola.
KEGG pathway palo00785
Class: Metabolism > Metabolism of cofactors and vitamins

[Modules complete in this genome]
Pyruvate oxidation, pyruvate => acetyl-CoA (M00307)
Lipoic acid biosynthesis, plants and bacteria, octanoyl-ACP => dihydrolipoyl-E2/H (M00881)
